Path2Models BMID000000140221: Terpenoid backbone biosynthesis
Organism: Protochlamydia amoebophila (strain UWE25)
15 reactions and 20 genes.
The model assigns no subsystems; reactions are grouped by the KEGG pathway of their KEGG reaction, so a group may be only a fragment of its pathway. Arrows are two-way because the pipeline did not curate directions.

reaction | equation | compartment | EC | gene rule | PMID
MNXR1819_i: 1-Deoxy-D-xylulose-5-phosphate pyruvate-lyase (carboxylating) | H(+) + pyruvate + D-glyceraldehyde 3-phosphate ⇌ CO(2) + 1-deoxy-D-xylulose 5-phosphate(2-) | intracellular | 2.2.1.7 | pc0619 or MetaCyc_GH0M_634_MONOMER | -
MNXR1818_i: 1-Deoxy-D-xylulose-5-phosphate isomeroreductase | H(+) + NADPH + 1-deoxy-D-xylulose 5-phosphate(2-) ⇌ 2-C-methyl-D-erythritol 4-phosphate(2-) + NADP(+) | intracellular | 1.1.1.267 | pc0260 or MetaCyc_GH0M_264_MONOMER | -
MNXR3483_i: CTP: 2-C-Methyl-D-erythritol 4-phosphate cytidylyltransferase | H(+) + diphosphate(3-) + 4-CDP-2-C-methyl-D-erythritol(2-) ⇌ H(+) + 2-C-methyl-D-erythritol 4-phosphate(2-) + CTP(3-) | intracellular | 2.7.7.60 | pc0327 or MetaCyc_GH0M_333_MONOMER | -
MNXR57608_i: dimethyallyl diphosphate:NADP+ oxidoreductase | Dimethylallyl diphosphate + H2O + NADP(+) ⇌ H(+) + NADPH + 1-hydroxy-2-methyl-2-(E)-butenyl 4-diphosphate | intracellular | 1.17.1.2 | pc1078 or MetaCyc_GH0M_1105_MONOMER | -
MNXR57061_i: (E)-4-hydroxy-3-methylbut-2-en-1-yl-diphosphate:oxidized ferredoxin oxidoreductase (hydrating) | H(+) + 2-C-methyl-D-erythritol 2,4-cyclic diphosphate(2-) + 2 reduced ferredoxin ⇌ 2 oxidized ferredoxin + H2O + 1-hydroxy-2-methyl-2-(E)-butenyl 4-diphosphate | intracellular | 1.17.7.1 | pc0740 or MetaCyc_GH0M_758_MONOMER | -
MNXR55241_i: R08210 | Dimethylallyl diphosphate + H2O + NAD(+) ⇌ H(+) + NADH(2-) + 1-hydroxy-2-methyl-2-(E)-butenyl 4-diphosphate | intracellular | 1.17.1.2 | pc1078 | -
MNXR57060_i: isopentenyl-diphosphate:NAD(P)+ oxidoreductase | H2O + NADP(+) + Isopentenyl diphosphate ⇌ H(+) + NADPH + 1-hydroxy-2-methyl-2-(E)-butenyl 4-diphosphate | intracellular | 1.17.1.2 | pc1078 or MetaCyc_GH0M_1105_MONOMER | -
MNXR55660_i: isopentenyl-diphosphate:NAD+ oxidoreductase | H2O + NAD(+) + Isopentenyl diphosphate ⇌ H(+) + NADH(2-) + 1-hydroxy-2-methyl-2-(E)-butenyl 4-diphosphate | intracellular | 1.17.1.2 | pc1078 | -
MNXR1102_i: ATP:4-(Cytidine 5'-diphospho)-2-C-methyl-D-erythritol 2-phosphotransferase | H(+) + 4-CDP-2-C-methyl-D-erythritol 2-phosphate + ADP ⇌ 4-CDP-2-C-methyl-D-erythritol(2-) + ATP | intracellular | 2.7.1.148 | pc1589 or MetaCyc_GH0M_1624_MONOMER | -
MNXR3474_i: 2-Phospho-4-(cytidine 5'-diphospho)-2-C-methyl-D-erythritol CMP-lyase (cyclizing) | 4-CDP-2-C-methyl-D-erythritol 2-phosphate ⇌ 2-C-methyl-D-erythritol 2,4-cyclic diphosphate(2-) + CMP | intracellular | 4.6.1.12 | pc0227 or MetaCyc_GH0M_231_MONOMER | -
MNXR55657_i: Isopentenyl-diphosphate delta3-delta2-isomerase | Dimethylallyl diphosphate ⇌ Isopentenyl diphosphate | intracellular | 5.3.3.2 | - | -
MNXR55238_i: GPPSYN-RXN | Dimethylallyl diphosphate + Isopentenyl diphosphate ⇌ Geranyl diphosphate + diphosphate(3-) | intracellular | 2.5.1.1, 2.5.1.10, 2.5.1.29 | pc1696 or pc1996 | -
MNXR55607_i: Geranyl-diphosphate:isopentenyl-diphosphate geranyltrans-transferase | Geranyl diphosphate + Isopentenyl diphosphate ⇌ diphosphate(3-) + Farnesyl diphosphate | intracellular | 2.5.1.1, 2.5.1.10, 2.5.1.29 | pc1696 or pc1996 or MetaCyc_GH0M_2039_MONOMER | -
MNXR55990_i: (2E,6E)-farnesyl-diphosphate:isopentenyl-diphosphate cistransferase (adding 8 isopentenyl units) | Farnesyl diphosphate + 8 Isopentenyl diphosphate ⇌ 8 diphosphate(3-) + Undecaprenyl diphosphate | intracellular | 2.5.1.31 | pc0321 or MetaCyc_GH0M_326_MONOMER | -
MNXR55435_i: trans,trans-Farnesyl-diphosphate:isopentenyl-diphosphate farnesyltranstransferase | Farnesyl diphosphate + Isopentenyl diphosphate ⇌ diphosphate(3-) + Geranylgeranyl diphosphate | intracellular | 2.5.1.29 | pc1696 or pc1996 or MetaCyc_GH0M_1732_MONOMER | -